Teichoic acid biosynthesis - Sphingorhabdus lutea
KEGG pathway sphl00552
Organism: Sphingorhabdus lutea (Prokaryotes > Bacteria > Alphaproteobacteria > Sphingorhabdus)
The steps and any description are KEGG's general ones. This genome's genes are matched to them by orthology.
Class: Metabolism > Glycan biosynthesis and metabolism

[Reactions]
  di-trans,poly-cis-Undecaprenyl diphosphate => di-trans,poly-cis-Undecaprenyl phosphate. di-trans,poly-cis-Undecaprenyl diphosphate + H2O <=> di-trans,poly-cis-Undecaprenyl phosphate + Orthophosphate (R05627, EC 3.6.1.27). Catalysed by undecaprenyl-diphosphatase: LPB140_09970.
